A KEGG organism pathway
Organism: Manis javanica (Malayan pangolin) (Eukaryotes > Animals > Mammals > Pholidota)
Genes are placed on KEGG's reference pathway by orthology. The organism may not use every step.

## Genes
KEAP1 (108383556): kelch-like ECH-associated protein 1 [K10456]
FBXW11 (108383975): F-box/WD repeat-containing protein 11 isoform X1 [K03362]
MAP3K1 (108384016): mitogen-activated protein kinase kinase kinase 1 isoform X3 [K04416; EC 2.7.11.25]
UBB (108384536): polyubiquitin-B [K08770]
UBE2L3 (108384630): ubiquitin-conjugating enzyme E2 L3 isoform X1 [K04552; EC 2.3.2.23]
PPIL2 (108384635): RING-type E3 ubiquitin-protein ligase PPIL2 isoform X1 [K10598; EC 5.2.1.8]
RCHY1 (108384767): RING finger and CHY zinc finger domain-containing protein 1 isoform X1 [K10144; EC 2.3.2.27]
UBE2B (108384769): ubiquitin-conjugating enzyme E2 B isoform X1 [K10574; EC 2.3.2.23]
UBE2Q2 (108384924): ubiquitin-conjugating enzyme E2 Q2 isoform X1 [K10582; EC 2.3.2.23]
UBE4A (108385111): ubiquitin conjugation factor E4 A isoform X2 [K10596; EC 2.3.2.27]
FBXO2 (108385723): F-box only protein 2 isoform X2 [K10099]
STUB1 (108386123): E3 ubiquitin-protein ligase CHIP isoform X1 [K09561; EC 2.3.2.27]
UBE2F (108386303): NEDD8-conjugating enzyme UBE2F isoform X1 [K10687; EC 2.3.2.34]
CUL1 (108386656): cullin-1 [K03347]
MGRN1 (108386870): E3 ubiquitin-protein ligase MGRN1 isoform X5 [K10604; EC 2.3.2.27]
CDC26 (108387305): anaphase-promoting complex subunit CDC26 [K03359]
ANAPC1 (108387401): anaphase-promoting complex subunit 1 isoform X1 [K03348]
ANAPC10 (108387425): anaphase-promoting complex subunit 10 isoform X6 [K03357]
UBE2I (108387588): SUMO-conjugating enzyme UBC9 [K10577]
UBE3A (108387602): ubiquitin-protein ligase E3A isoform X1 [K10587; EC 2.3.2.26]
ANAPC2 (108388302): anaphase-promoting complex subunit 2 isoform X1 [K03349]
ELOB (108388379): elongin-B [K03873]
DDB2 (108388647): LOW QUALITY PROTEIN: DNA damage-binding protein 2 [K10140]
UBE2S (108388704): ubiquitin-conjugating enzyme E2 S [K10583; EC 2.3.2.23]
BIRC3 (108389053): baculoviral IAP repeat-containing protein 3 [K16060]
BIRC2 (108389075): baculoviral IAP repeat-containing protein 2 [K16060]
NHLRC1 (108389449): E3 ubiquitin-protein ligase NHLRC1 [K10602; EC 2.3.2.27]
108389707: ubiquitin-conjugating enzyme E2 N-like [K10580; EC 2.3.2.23]
RNF7 (108389889): RING-box protein 2 isoform X1 [K10611]
UBR5 (108390110): E3 ubiquitin-protein ligase UBR5 isoform X1 [K10593; EC 2.3.2.26]
CDC27 (108390143): cell division cycle protein 27 homolog isoform X1 [K03350]
108390289: ubiquitin-conjugating enzyme E2 N-like [K10580; EC 2.3.2.23]
TRAF6 (108390300): TNF receptor-associated factor 6 [K03175; EC 2.3.2.27]
ANAPC5 (108390373): anaphase-promoting complex subunit 5 isoform X1 [K03352]
UBE2E2 (108390452): ubiquitin-conjugating enzyme E2 E2 [K20217; EC 2.3.2.23]
UBE2E1 (108390455): ubiquitin-conjugating enzyme E2 E1 isoform X1 [K20217; EC 2.3.2.23]
UBE2QL1 (108390549): ubiquitin-conjugating enzyme E2Q-like protein 1 [K10582; EC 2.3.2.23]
UBE2Z (108391069): ubiquitin-conjugating enzyme E2 Z [K10585; EC 2.3.2.23]
SKP2 (108391104): S-phase kinase-associated protein 2 isoform X1 [K03875]
XIAP (108391115): E3 ubiquitin-protein ligase XIAP isoform X1 [K04725; EC 2.3.2.27]
ITCH (108391264): E3 ubiquitin-protein ligase Itchy homolog isoform X1 [K05632; EC 2.3.2.26]
UBC (108391484): polyubiquitin-C [K08770]
CDC34 (108391742): ubiquitin-conjugating enzyme E2 R1 isoform X1 [K02207; EC 2.3.2.23]
ANAPC16 (108391758): anaphase-promoting complex subunit 16 isoform X1 [K25229]
DDB1 (108392382): DNA damage-binding protein 1 [K10610]
UBE2H (108392750): ubiquitin-conjugating enzyme E2 H isoform X1 [K10576; EC 2.3.2.23]
UBE2C (108392893): ubiquitin-conjugating enzyme E2 C isoform X1 [K06688; EC 2.3.2.23]
CUL2 (108392914): cullin-2 isoform X2 [K03870]
RHOBTB2 (108393206): rho-related BTB domain-containing protein 2 [K07868]
FZR1 (108393274): fizzy-related protein homolog isoform X1 [K03364]
UBE2D3 (108393458): ubiquitin-conjugating enzyme E2 D3 isoform X3 [K06689; EC 2.3.2.23]
RPS27A (108393689): ubiquitin-ribosomal protein eS31 fusion protein [K02977]
UBE2G1 (108393871): ubiquitin-conjugating enzyme E2 G1 [K10575; EC 2.3.2.23]
UBE2Q1 (108393880): ubiquitin-conjugating enzyme E2 Q1 isoform X2 [K10582; EC 2.3.2.23]
UBE2D1 (108394160): ubiquitin-conjugating enzyme E2 D1 isoform X1 [K06689; EC 2.3.2.23]
RBX1 (108394317): E3 ubiquitin-protein ligase RBX1 isoform X1 [K03868; EC 2.3.2.32]
MDM2 (108394490): E3 ubiquitin-protein ligase Mdm2 isoform X1 [K06643; EC 2.3.2.27]
UBE2D2 (108394740): ubiquitin-conjugating enzyme E2 D2 isoform X2 [K06689; EC 2.3.2.23]
KLHL13 (108394818): kelch-like protein 13 isoform X1 [K10447]
PIAS2 (108394855): E3 SUMO-protein ligase PIAS2 isoform X1 [K16063; EC 2.3.2.-]
CUL7 (108395048): cullin-7 isoform X1 [K10613]
ANAPC11 (108395237): anaphase-promoting complex subunit 11 [K03358]
BIRC6 (108395582): dual E2 ubiquitin-conjugating enzyme/E3 ubiquitin-protein ligase BIRC6 isoform X1 [K10586; EC 2.3.2.23]
UBA3 (108395823): NEDD8-activating enzyme E1 catalytic subunit isoform X1 [K10686; EC 6.2.1.64]
TRIP12 (108395989): E3 ubiquitin-protein ligase TRIP12 isoform X1 [K10590; EC 2.3.2.26]
SYVN1 (108396390): E3 ubiquitin-protein ligase synoviolin isoform X1 [K10601; EC 2.3.2.27]
CBLB (108396704): E3 ubiquitin-protein ligase CBL-B isoform X1 [K22517; EC 2.3.2.27]
FANCL (108396881): E3 ubiquitin-protein ligase FANCL isoform X3 [K10606; EC 2.3.2.27]
KLHL9 (108397410): kelch-like protein 9 [K10447]
FBXW8 (108397446): F-box/WD repeat-containing protein 8 isoform X2 [K10264]
TRIM32 (108398380): E3 ubiquitin-protein ligase TRIM32 [K10607; EC 2.3.2.27]
UBE2K (108398434): ubiquitin-conjugating enzyme E2 K [K04649; EC 2.3.2.23]
TRIM37 (108398499): E3 ubiquitin-protein ligase TRIM37 isoform X1 [K10608; EC 2.3.2.27]
UBE2O (108398672): (E3-independent) E2 ubiquitin-conjugating enzyme isoform X2 [K10581; EC 2.3.2.24]
CUL4A (108398702): cullin-4A isoform X1 [K10609]
UBA1 (108398834): ubiquitin-like modifier-activating enzyme 1 isoform X1 [K03178; EC 6.2.1.45]
SAE1 (108398869): SUMO-activating enzyme subunit 1 isoform X2 [K10684; EC 6.2.1.45]
BIRC7 (108399158): baculoviral IAP repeat-containing protein 7 isoform X1 [K16061]
ERCC8 (108399185): DNA excision repair protein ERCC-8 isoform X2 [K10570]
CUL3 (108399518): cullin-3 isoform X1 [K03869]
UBE3B (108399879): ubiquitin-protein ligase E3B isoform X1 [K10588; EC 2.3.2.26]
CDC16 (108399966): cell division cycle protein 16 homolog isoform X1 [K03353]
UBOX5 (108400278): RING finger protein 37 isoform X1 [K10600; EC 2.3.2.27]
UBE2J1 (108400359): ubiquitin-conjugating enzyme E2 J1 [K10578; EC 2.3.2.23]
PIAS3 (108400380): E3 SUMO-protein ligase PIAS3 isoform X1 [K16064; EC 2.3.2.-]
UBE3C (108400396): ubiquitin-protein ligase E3C isoform X6 [K10589; EC 2.3.2.26]
ANAPC7 (108400540): anaphase-promoting complex subunit 7 isoform X1 [K03354]
HUWE1 (108400562): E3 ubiquitin-protein ligase HUWE1 isoform X4 [K10592; EC 2.3.2.26]
UBE4B (108400722): ubiquitin conjugation factor E4 B isoform X1 [K10597; EC 2.3.2.27]
ELOC (108400860): elongin-C [K03872]
FBXO4 (108401090): F-box only protein 4 isoform X1 [K10291]
MID1 (108401468): E3 ubiquitin-protein ligase Midline-1 isoform X1 [K08285; EC 2.3.2.27]
NEDD4 (108401737): E3 ubiquitin-protein ligase NEDD4 isoform X1 [K10591; EC 2.3.2.26]
UBE2E3 (108401928): ubiquitin-conjugating enzyme E2 E3 [K20217; EC 2.3.2.23]
DET1 (108402155): DET1 homolog isoform X1 [K10571]
HERC2 (108402321): E3 ubiquitin-protein ligase HERC2 isoform X1 [K10595; EC 2.3.2.26]
FBXW7 (108402334): F-box/WD repeat-containing protein 7 isoform X2 [K10260]
WWP2 (108403086): NEDD4-like E3 ubiquitin-protein ligase WWP2 isoform X5 [K05630; EC 2.3.2.26]
NEDD4L (108403097): E3 ubiquitin-protein ligase NEDD4-like isoform X1 [K13305; EC 2.3.2.26]
SMURF1 (108403137): E3 ubiquitin-protein ligase SMURF1 isoform X1 [K04678; EC 2.3.2.26]
CBLC (108403924): E3 ubiquitin-protein ligase CBL-C isoform X1 [K22518; EC 2.3.2.27]
UBA6 (108404100): ubiquitin-like modifier-activating enzyme 6 [K10699; EC 6.2.1.45]
CUL4B (108404397): cullin-4B isoform X1 [K10609]
UBA2 (108404677): SUMO-activating enzyme subunit 2 isoform X1 [K10685; EC 6.2.1.45]
RHOBTB1 (108404732): rho-related BTB domain-containing protein 1 [K07868]
ANAPC15 (108405092): anaphase-promoting complex subunit 15 isoform X1 [K25228]
SOCS1 (108405554): suppressor of cytokine signaling 1 [K04694]
HERC3 (108405615): probable E3 ubiquitin-protein ligase HERC3 isoform X1 [K10614; EC 2.3.2.26]
UBE2N (108405630): ubiquitin-conjugating enzyme E2 N [K10580; EC 2.3.2.23]
UBA52 (108406016): ubiquitin-ribosomal protein eL40 fusion protein [K02927]
SKP1 (108406083): S-phase kinase-associated protein 1 [K03094]
WWP1 (108406620): NEDD4-like E3 ubiquitin-protein ligase WWP1 isoform X1 [K05633; EC 2.3.2.26]
PIAS1 (108406656): E3 SUMO-protein ligase PIAS1 isoform X1 [K04706; EC 2.3.2.-]
COP1 (108406951): E3 ubiquitin-protein ligase COP1 isoform X1 [K10143; EC 2.3.2.27]
CDC20 (108407024): cell division cycle protein 20 homolog [K03363]
UBE2A (108407055): ubiquitin-conjugating enzyme E2 A [K10573; EC 2.3.2.23]
SIAH1 (108407117): E3 ubiquitin-protein ligase SIAH1 isoform X1 [K04506; EC 2.3.2.27]
ANAPC13 (108407530): anaphase-promoting complex subunit 13 [K12456]
HERC4 (108407545): probable E3 ubiquitin-protein ligase HERC4 isoform X1 [K10615; EC 2.3.2.26]
SOCS3 (108407802): suppressor of cytokine signaling 3 [K04696]
ANAPC4 (108408026): anaphase-promoting complex subunit 4 [K03351]
UBE2M (108408241): NEDD8-conjugating enzyme Ubc12 [K10579; EC 2.3.2.34]
PIAS4 (108408312): E3 SUMO-protein ligase PIAS4 isoform X1 [K16065; EC 2.3.2.27]
PRPF19 (108408420): pre-mRNA-processing factor 19 [K10599; EC 2.3.2.27]
UBE2W (108408460): ubiquitin-conjugating enzyme E2 W isoform X2 [K10688; EC 2.3.2.23, 2.3.2.25]
BTRC (108408519): F-box/WD repeat-containing protein 1A isoform X1 [K03362]
UBE2R2 (108408679): ubiquitin-conjugating enzyme E2 R2 isoform X1 [K02207; EC 2.3.2.23]
UBE2J2 (108409059): ubiquitin-conjugating enzyme E2 J2 isoform X2 [K04554; EC 2.3.2.23]
CBL (108409307): E3 ubiquitin-protein ligase CBL isoform X1 [K04707; EC 2.3.2.27]
CUL5 (108409924): cullin-5 isoform X1 [K10612]
HERC1 (108409993): probable E3 ubiquitin-protein ligase HERC1 [K10594; EC 2.3.2.26]
CDC23 (108410323): cell division cycle protein 23 homolog [K03355]
118969876: anaphase-promoting complex subunit 10-like [K03357]

Name of this pathway: Ubiquitin mediated proteolysis - Manis javanica (Malayan pangolin)
KEGG pathway mjv04120
Class: Genetic Information Processing > Folding, sorting and degradation

Protein ubiquitination plays an important role in eukaryotic cellular processes. It mainly functions as a signal for 26S proteasome dependent protein degradation. The addition of ubiquitin to proteins being degraded is performed by a reaction cascade consisting of three enzymes, named E1 (ubiquitin activating enzyme), E2 (ubiquitin conjugating enzyme), and E3 (ubiquitin ligase). Each E3 has specificity to its substrate, or proteins to be targeted by ubiquitination. Many E3s are discovered in eukaryotes and they are classified into four types: HECT type, U-box type, single RING-finger type, and multi-subunit RING-finger type. Multi-subunit RING-finger E3s are exemplified by cullin-Rbx E3s and APC/C. They consist of a RING-finger-containing subunit (RBX1 or RBX2) that functions to bind E2s, a scaffold-like cullin molecule, adaptor proteins, and a target recognizing subunit that binds substrates.

## Related pathways
Proteasome
